Organism: Acinetobacter wuhouensis. Proteins placed by automatic annotation (unreviewed entries).

Sub-pathway: glycine from L-serine
Step 1 of 1: glycine hydroxymethyltransferase (EC 2.1.2.1). Genes: glyA (EXU28_00625, A0A385C6M6)
  (6R)-5,10-methylene-5,6,7,8-tetrahydrofolate + glycine + H2O = (6S)-5,6,7,8-tetrahydrofolate + L-serine [RHEA:15481]

Pathway: glycine biosynthesis (amino-acid biosynthesis) in Acinetobacter wuhouensis.
